Ethylene biosynthesis via 2-oxoglutarate in Marinobacter vinifirmus

Class: Alkene biosynthesis. Proteins placed by automatic annotation (unreviewed entries).

Member: 2-oxoglutarate dioxygenase (ethylene-forming) (EC 1.13.12.19); 2-oxoglutarate/L-arginine monooxygenase/decarboxylase (succinate-forming) (EC 1.14.20.7). Genes: B9Q17_03940 (A0A7Z1DWJ1)
  2-oxoglutarate + O2 + 2 H(+) = ethene + 3 CO2 + H2O [RHEA:31523]
  L-arginine + 2-oxoglutarate + O2 = guanidine + L-glutamate 5-semialdehyde + succinate + CO2 [RHEA:31535]
